MapMan bin: Photosynthesis > photophosphorylation > chlororespiration > NADH dehydrogenase-like (NDH) complex > assembly and maintenance > assembly factor (CRR6)
Species: Avicennia marina
Database: MapMan bin assignment (PLAZA 5.0)
Identifier: 1.1.8.1.6.5
Parent bin: Photosynthesis > photophosphorylation > chlororespiration > NADH dehydrogenase-like (NDH) complex > assembly and maintenance

Genes assigned to this bin (1):
- MSTRG.19622
